L-cysteine biosynthesis in Linnemannia elongata AG-77

Class: Amino-acid biosynthesis. Proteins placed by automatic annotation (unreviewed entries).

Sub-pathway: L-cysteine from L-homocysteine and L-serine
Step 1 of 2: cystathionine beta-synthase (EC 4.2.1.22). Genes: K457DRAFT_145650 (A0A197JYJ6), K457DRAFT_136769 (A0A197JZP3)
  L-homocysteine + L-serine = L,L-cystathionine + H2O [RHEA:10112]
